Heme A biosynthesis in Flavisphingopyxis soli

Class: Porphyrin-containing compound metabolism. Proteins placed by automatic annotation (unreviewed entries).

Sub-pathway: heme A from heme O
Step 1 of 1: heme a synthase (EC 1.17.99.9). Genes: ctaA (FSZ31_12555, A0A5C6U5C4)
  Fe(II)-heme o + 2 A + H2O = Fe(II)-heme a + 2 AH2 [RHEA:63388]
